Tricarboxylic acid cycle in Anabarilius grahami

Class: Carbohydrate metabolism. Proteins placed by automatic annotation (unreviewed entries).

Sub-pathway: isocitrate from oxaloacetate
Step 1 of 2: citrate synthase (unknown stereospecificity) (EC 2.3.3.16); citrate (Si)-synthase (EC 2.3.3.1). Genes: DPX16_18566 (A0A3N0YA97)
  oxaloacetate + acetyl-CoA + H2O = citrate + CoA + H(+) [RHEA:16845]
Step 2 of 2: aconitate hydratase (EC 4.2.1.3). Genes: DPX16_19208 (A0A3N0YZG5)
  citrate = D-threo-isocitrate [RHEA:10336]

Sub-pathway: succinate from succinyl-CoA (ligase route)
Step 1 of 1: succinate--CoA ligase (ADP-forming) (EC 6.2.1.5); succinate--CoA ligase (GDP-forming) (EC 6.2.1.4). Genes: SUCLG1 (DPX16_16242, A0A3N0XJV1)
  succinate + ATP + CoA = succinyl-CoA + ADP + phosphate [RHEA:17661]
  GTP + succinate + CoA = succinyl-CoA + GDP + phosphate [RHEA:22120]

Sub-pathway: fumarate from succinate (eukaryal route)
Step 1 of 1: succinate dehydrogenase (EC 1.3.5.1). Genes: DPX16_20513 (A0A3N0YLU3), DPX16_9163 (A0A3N0Z8V0)
  a quinone + succinate = fumarate + a quinol [RHEA:40523]
  (R)-malate + a quinone = enol-oxaloacetate + a quinol [RHEA:79827]
  (S)-malate + a quinone = enol-oxaloacetate + a quinol [RHEA:79831]
Step 1 of 1: succinate dehydrogenase (EC 1.3.5.1). Genes: DPX16_2263 (A0A3N0YGW7)
  a quinone + succinate = fumarate + a quinol [RHEA:40523]
  (R)-malate + a quinone = enol-oxaloacetate + a quinol [RHEA:79827]
  (S)-malate + a quinone = enol-oxaloacetate + a quinol [RHEA:79831]
  a ubiquinone + succinate = a ubiquinol + fumarate [RHEA:13713]

Sub-pathway: (S)-malate from fumarate
Step 1 of 1: fumarate hydratase (EC 4.2.1.2). Genes: DPX16_14778 (A0A3N0XP68)
  (S)-malate = fumarate + H2O [RHEA:12460]
